# Pinene, camphor and geraniol degradation - Dechloromonas denitrificans
KEGG pathway dden00907
Organism: Dechloromonas denitrificans (Prokaryotes > Bacteria > Betaproteobacteria > Dechloromonas)
The steps and any description are KEGG's general ones. This genome's genes are matched to them by orthology.
Class: Metabolism > Metabolism of terpenoids and polyketides

Reactions
  3-Hydroxy-3-(4-methylpent-3-en-1-yl)glutaryl-CoA => 7-Methyl-3-oxo-6-octenoyl-CoA. 3-Hydroxy-3-(4-methylpent-3-en-1-yl)glutaryl-CoA <=> 7-Methyl-3-oxo-6-octenoyl-CoA + Acetate (R08090, EC 4.1.3.4). Catalysed by hydroxymethylglutaryl-CoA lyase: KI615_00435.
  7-Methyl-3-oxo-6-octenoyl-CoA => 5-Methylhex-4-enoyl-CoA. 7-Methyl-3-oxo-6-octenoyl-CoA + CoA <=> 5-Methylhex-4-enoyl-CoA + Acetyl-CoA (R08091, EC 2.3.1.16). Catalysed by acetyl-CoA acyltransferase: KI615_09285, KI615_13855.
  (2E)-5-Methylhexa-2,4-dienoyl-CoA => 3-Hydroxy-5-methylhex-4-enoyl-CoA. (2E)-5-Methylhexa-2,4-dienoyl-CoA + H2O <=> 3-Hydroxy-5-methylhex-4-enoyl-CoA (R08093, EC 4.2.1.17). Catalysed by enoyl-CoA hydratase: KI615_00830; 3-hydroxyacyl-CoA dehydrogenase / enoyl-CoA hydratase / 3-hydroxybutyryl-CoA epimerase: KI615_09270; 3-hydroxyacyl-CoA dehydrogenase / enoyl-CoA hydratase / 3-hydroxybutyryl-CoA epimerase / enoyl-CoA isomerase: fadB (KI615_13845).
  3-Hydroxy-5-methylhex-4-enoyl-CoA => 5-Methyl-3-oxo-4-hexenoyl-CoA. 3-Hydroxy-5-methylhex-4-enoyl-CoA + NAD+ <=> 5-Methyl-3-oxo-4-hexenoyl-CoA + NADH + H+ (R08094, EC 1.1.1.35). Catalysed by 3-hydroxyacyl-CoA dehydrogenase / enoyl-CoA hydratase / 3-hydroxybutyryl-CoA epimerase: KI615_09270; 3-hydroxyacyl-CoA dehydrogenase / enoyl-CoA hydratase / 3-hydroxybutyryl-CoA epimerase / enoyl-CoA isomerase: fadB.
  5-Methyl-3-oxo-4-hexenoyl-CoA => 3-Methylcrotonyl-CoA. 5-Methyl-3-oxo-4-hexenoyl-CoA + CoA <=> 3-Methylcrotonyl-CoA + Acetyl-CoA (R08095, EC 2.3.1.16). Catalysed by acetyl-CoA acyltransferase: KI615_09285, KI615_13855.
  cis-2-Methyl-5-isopropylhexa-2,5-dienoyl-CoA => 3-Hydroxy-2,6-dimethyl-5-methylene-heptanoyl-CoA. cis-2-Methyl-5-isopropylhexa-2,5-dienoyl-CoA + H2O <=> 3-Hydroxy-2,6-dimethyl-5-methylene-heptanoyl-CoA (R06411, EC 4.2.1.17). Catalysed by enoyl-CoA hydratase: KI615_00830; 3-hydroxyacyl-CoA dehydrogenase / enoyl-CoA hydratase / 3-hydroxybutyryl-CoA epimerase: KI615_09270; 3-hydroxyacyl-CoA dehydrogenase / enoyl-CoA hydratase / 3-hydroxybutyryl-CoA epimerase / enoyl-CoA isomerase: fadB.
  trans-2-Methyl-5-isopropylhexa-2,5-dienoyl-CoA => 3-Hydroxy-2,6-dimethyl-5-methylene-heptanoyl-CoA. trans-2-Methyl-5-isopropylhexa-2,5-dienoyl-CoA + H2O <=> 3-Hydroxy-2,6-dimethyl-5-methylene-heptanoyl-CoA (R06412, EC 4.2.1.17). Catalysed by enoyl-CoA hydratase: KI615_00830; 3-hydroxyacyl-CoA dehydrogenase / enoyl-CoA hydratase / 3-hydroxybutyryl-CoA epimerase: KI615_09270; 3-hydroxyacyl-CoA dehydrogenase / enoyl-CoA hydratase / 3-hydroxybutyryl-CoA epimerase / enoyl-CoA isomerase: fadB.
